Organism: Oryza sativa Kitaake
Source: MapMan bin assignment (PLAZA 5.0)

Protein (15):
OsKitaake05g233700, OsKitaake06g167100, OsKitaake04g303200, OsKitaake01g286800, OsKitaake01g401800, OsKitaake02g117100, OsKitaake03g362700, OsKitaake01g316700, OsKitaake05g252100, OsKitaake05g109900, OsKitaake04g093900, OsKitaake01g027000, OsKitaake01g088700, OsKitaake03g170200, OsKitaake07g029800

Tubulae formation factor (4):
OsKitaake01g216800 OsKitaake03g318200 OsKitaake12g203100 OsKitaake11g177700

Regulatory E3 ubiquitin protein ligase (4):
OsKitaake02g395700, OsKitaake02g256700, OsKitaake04g305400, OsKitaake02g395600

Body formation factor (4):
OsKitaake01g339300, OsKitaake03g180200, OsKitaake05g157500, OsKitaake04g261100

MapMan bin: Cell cycle organisation > cytokinesis > endoplasmic reticulum (ER) reorganisation
Identifier: 13.4.5
Parent bin: Cell cycle organisation > cytokinesis
Child terms with annotated genes: Cell cycle organisation > cytokinesis > endoplasmic reticulum (ER) reorganisation > ER-associated protein (Reticulon) (15); Cell cycle organisation > cytokinesis > endoplasmic reticulum (ER) reorganisation > ER tubulae formation factor (RHD3/RL) (4); Cell cycle organisation > cytokinesis > endoplasmic reticulum (ER) reorganisation > regulatory E3 ubiquitin protein ligase (LUNAPARK) (4); Cell cycle organisation > cytokinesis > endoplasmic reticulum (ER) reorganisation > ER body formation factor (NAIP) (4)
